Organism: Achromobacter spanius. Proteins placed by automatic annotation (unreviewed entries).

Sub-pathway: pyridoxal 5'-phosphate from pyridoxine 5'-phosphate
Step 1 of 1: pyridoxal 5'-phosphate synthase (EC 1.4.3.5). Genes: pdxH (CLM73_04555, A0A2S0I355)
  pyridoxine 5'-phosphate + O2 = pyridoxal 5'-phosphate + H2O2 [RHEA:15149]
  pyridoxamine 5'-phosphate + O2 + H2O = pyridoxal 5'-phosphate + H2O2 + NH4(+) [RHEA:15817]

Pathway: pyridoxal 5'-phosphate salvage (cofactor metabolism) in Achromobacter spanius.
